MapMan bin: Cellular respiration > oxidative phosphorylation > ATP synthase complex > membrane MF0 subcomplex > subunit b
Species: Lolium perenne
Database: MapMan bin assignment (PLAZA 5.0)
Identifier: 2.4.6.1.2
Parent bin: Cellular respiration > oxidative phosphorylation > ATP synthase complex > membrane MF0 subcomplex

Genes assigned to this bin (1):
- V3.Lp_chr7_0.1G6462
